Organism: Lapillicoccus jejuensis. Proteins placed by automatic annotation (unreviewed entries).

Sub-pathway: heme O from protoheme
Step 1 of 1: heme o synthase (EC 2.5.1.141). Genes: ctaB (FB458_3241, A0A542E453)
  heme b + (2E,6E)-farnesyl diphosphate + H2O = Fe(II)-heme o + diphosphate [RHEA:28070]

Pathway: heme O biosynthesis (porphyrin-containing compound metabolism) in Lapillicoccus jejuensis.
